1-deoxy-D-xylulose 5-phosphate biosynthesis in Sulfitobacter alexandrii

Class: Metabolic intermediate biosynthesis. Proteins placed by automatic annotation (unreviewed entries).

Sub-pathway: 1-deoxy-D-xylulose 5-phosphate from D-glyceraldehyde 3-phosphate and pyruvate
Step 1 of 1: 1-deoxy-D-xylulose-5-phosphate synthase (EC 2.2.1.7). Genes: dxs (BOO69_00485, A0A1J0WCK6), dxs (BOO69_19365, A0A1J0WN32)
  D-glyceraldehyde 3-phosphate + pyruvate + H(+) = 1-deoxy-D-xylulose 5-phosphate + CO2 [RHEA:12605]
